# Oxidative phosphorylation - Mycoplasma iguanae
KEGG pathway migu00190
Organism: Mycoplasma iguanae (Prokaryotes > Bacteria > Mycoplasmatota > Mycoplasma)
Derived from the reference map by orthology, which does not show that the pathway is active here.
Only part of this genome's gene assignments is listed here.
Class: Metabolism > Energy metabolism

## Genes
- atpA (NV226_00900): F-type H+/Na+-transporting ATPase subunit alpha [K02111; EC 7.1.2.2, 7.2.2.1]
